Organism: Aegilops tauschii
Source: MapMan bin assignment (PLAZA 5.0)

Subgroup 1 (1):
AET7Gv20976200

Subgroup 2 (1):
AET3Gv20182000

Subgroup 3 (2):
AET5Gv20689100 AET1Gv20520400

Subgroup 4 (1):
AET4Gv20343600

Subgroup 5 (1):
AET5Gv20905100

Subgroup 6 (1):
AET7Gv20607200

Subgroup 7 (1):
AET1Gv20661300

Subgroup 8 (2):
AET1Gv21024200, AET3Gv20667400

Subgroup 9 (1):
AET2Gv20693900

Subgroup 10 (1):
AET3Gv20432300

Subgroup 11 (1):
AET1Gv20362300

Subgroup 12 (1):
AET7Gv20380400

Subgroup 13 (1):
AET7Gv20609000

Subgroup 14 (1):
AET1Gv20633500

Subgroup 15 (2):
AET5Gv21164800, AET3Gv21168000

Subgroup 16 (2):
AET3Gv20483500, AET3Gv20829800

Subgroup 17 (1):
AET5Gv20558600

Subgroup 18 (1):
AET1Gv20622500

Subgroup 19 (1):
AET3Gv20575800

Subgroup 20 (1):
AET1Gv20518100

Subgroup 21 (1):
AET2Gv20700900

Subgroup 22 (1):
AET7Gv20391100

Subgroup 23 (1):
AET5Gv20963300

Subgroup 24 (1):
AET2Gv20232300

Subgroup 25 (1):
AET5Gv20137200

Subgroup 26 (2):
AET6Gv20806400, AET6Gv20807500

Subgroup 27 (1):
AET1Gv20983200

Subgroup 28 (1):
AET2Gv20961200

Subgroup 29 (1):
AET3Gv20536700

Subgroup 30 (1):
AET7Gv20144600

Subgroup 31 (1):
AET5Gv21114700

Subgroup 32 (1):
AET2Gv20587800

Subgroup 33 (1):
AET3Gv20272200

Subgroup 34 (1):
AET2Gv20019400

Subgroup 35 (1):
AET3Gv20525300

Subgroup 36 (1):
AET5Gv21006300

Subgroup 37 (1):
AET2Gv20747800

Subgroup 38 (1):
AET5Gv20689100

Subgroup 39 (1):
AET2Gv20386600

Subgroup 40 (1):
AET2Gv20222000

Subgroup 41 (1):
AET3Gv20295900

Subgroup 42 (1):
AET3Gv20667400

Subgroup 43 (1):
AET3Gv20502600

Subgroup 44 (1):
AET3Gv20309700

Subgroup 45 (1):
AET3Gv20817800

Subgroup 46 (1):
AET7Gv20212400

Subgroup 47 (1):
AET7Gv20481900

Subgroup 48 (2):
AET3Gv20775700, AET2Gv21053300

Subgroup 49 (1):
AET6Gv20371300

MapMan bin: RNA processing > organelle machinery > RNA modification > C-to-U RNA editing > PPR-type RNA editing factor activities
Identifier: 16.11.3.3.4
Parent bin: RNA processing > organelle machinery > RNA modification > C-to-U RNA editing
Child terms with annotated genes: RNA processing > organelle machinery > RNA modification > C-to-U RNA editing > PPR-type RNA editing factor activities > RNA editing factor (SLO1) (1); RNA processing > organelle machinery > RNA modification > C-to-U RNA editing > PPR-type RNA editing factor activities > RNA editing factor (MEF12) (1); RNA processing > organelle machinery > RNA modification > C-to-U RNA editing > PPR-type RNA editing factor activities > RNA editing factor (MEF13) (2); RNA processing > organelle machinery > RNA modification > C-to-U RNA editing > PPR-type RNA editing factor activities > RNA editing factor (MEF14) (1); RNA processing > organelle machinery > RNA modification > C-to-U RNA editing > PPR-type RNA editing factor activities > RNA editing factor (MEF18) (1); RNA processing > organelle machinery > RNA modification > C-to-U RNA editing > PPR-type RNA editing factor activities > RNA editing factor (MEF19) (1); RNA processing > organelle machinery > RNA modification > C-to-U RNA editing > PPR-type RNA editing factor activities > RNA editing factor (MEF21) (1); RNA processing > organelle machinery > RNA modification > C-to-U RNA editing > PPR-type RNA editing factor activities > RNA editing factor (DYW2) (2); RNA processing > organelle machinery > RNA modification > C-to-U RNA editing > PPR-type RNA editing factor activities > RNA editing factor (SLO2) (1); RNA processing > organelle machinery > RNA modification > C-to-U RNA editing > PPR-type RNA editing factor activities > RNA editing factor (POCO) (1); RNA processing > organelle machinery > RNA modification > C-to-U RNA editing > PPR-type RNA editing factor activities > RNA editing factor (MEF37) (1); RNA processing > organelle machinery > RNA modification > C-to-U RNA editing > PPR-type RNA editing factor activities > RNA editing factor (MEF29) (1); RNA processing > organelle machinery > RNA modification > C-to-U RNA editing > PPR-type RNA editing factor activities > RNA editing factor (REME1) (1); RNA processing > organelle machinery > RNA modification > C-to-U RNA editing > PPR-type RNA editing factor activities > RNA editing factor (MEF35) (1); RNA processing > organelle machinery > RNA modification > C-to-U RNA editing > PPR-type RNA editing factor activities > RNA editing factor (OTP72) (2); RNA processing > organelle machinery > RNA modification > C-to-U RNA editing > PPR-type RNA editing factor activities > RNA editing factor (OTP71) (2); RNA processing > organelle machinery > RNA modification > C-to-U RNA editing > PPR-type RNA editing factor activities > RNA editing factor (OTP87) (1); RNA processing > organelle machinery > RNA modification > C-to-U RNA editing > PPR-type RNA editing factor activities > RNA editing factor (MEF32) (1); RNA processing > organelle machinery > RNA modification > C-to-U RNA editing > PPR-type RNA editing factor activities > RNA editing factor (MEF1) (1); RNA processing > organelle machinery > RNA modification > C-to-U RNA editing > PPR-type RNA editing factor activities > RNA editing factor (MEF25) (1); RNA processing > organelle machinery > RNA modification > C-to-U RNA editing > PPR-type RNA editing factor activities > RNA editing factor (SLG1) (1); RNA processing > organelle machinery > RNA modification > C-to-U RNA editing > PPR-type RNA editing factor activities > RNA editing factor (DYW7) (1); RNA processing > organelle machinery > RNA modification > C-to-U RNA editing > PPR-type RNA editing factor activities > RNA editing factor (DEK36) (1); RNA processing > organelle machinery > RNA modification > C-to-U RNA editing > PPR-type RNA editing factor activities > RNA editing factor (GRS1/EMP9) (1); RNA processing > organelle machinery > RNA modification > C-to-U RNA editing > PPR-type RNA editing factor activities > RNA editing factor (SEL1/PDM1) (1); RNA processing > organelle machinery > RNA modification > C-to-U RNA editing > PPR-type RNA editing factor activities > RNA editing factor (CLB19) (2); RNA processing > organelle machinery > RNA modification > C-to-U RNA editing > PPR-type RNA editing factor activities > RNA editing factor (ECB2/VAC1) (1); RNA processing > organelle machinery > RNA modification > C-to-U RNA editing > PPR-type RNA editing factor activities > RNA editing factor (AEF1) (1); RNA processing > organelle machinery > RNA modification > C-to-U RNA editing > PPR-type RNA editing factor activities > RNA editing factor (CRR21) (1); RNA processing > organelle machinery > RNA modification > C-to-U RNA editing > PPR-type RNA editing factor activities > RNA editing factor (CRR22) (1); RNA processing > organelle machinery > RNA modification > C-to-U RNA editing > PPR-type RNA editing factor activities > RNA editing factor (CRR28) (1); RNA processing > organelle machinery > RNA modification > C-to-U RNA editing > PPR-type RNA editing factor activities > RNA editing factor (ELI1) (1); RNA processing > organelle machinery > RNA modification > C-to-U RNA editing > PPR-type RNA editing factor activities > RNA editing factor (OTP81) (1); RNA processing > organelle machinery > RNA modification > C-to-U RNA editing > PPR-type RNA editing factor activities > RNA editing factor (OTP84) (1); RNA processing > organelle machinery > RNA modification > C-to-U RNA editing > PPR-type RNA editing factor activities > RNA editing factor (MEF7) (1); RNA processing > organelle machinery > RNA modification > C-to-U RNA editing > PPR-type RNA editing factor activities > RNA editing factor (OTP85) (1); RNA processing > organelle machinery > RNA modification > C-to-U RNA editing > PPR-type RNA editing factor activities > RNA editing factor (OTP86) (1); RNA processing > organelle machinery > RNA modification > C-to-U RNA editing > PPR-type RNA editing factor activities > RNA editing factor (ECD1) (1); RNA processing > organelle machinery > RNA modification > C-to-U RNA editing > PPR-type RNA editing factor activities > RNA editing factor (OTP90) (1); RNA processing > organelle machinery > RNA modification > C-to-U RNA editing > PPR-type RNA editing factor activities > RNA editing factor (PPME) (1); RNA processing > organelle machinery > RNA modification > C-to-U RNA editing > PPR-type RNA editing factor activities > RNA editing factor (DOT4) (1); RNA processing > organelle machinery > RNA modification > C-to-U RNA editing > PPR-type RNA editing factor activities > RNA editing factor (MEF8-group) (1); RNA processing > organelle machinery > RNA modification > C-to-U RNA editing > PPR-type RNA editing factor activities > RNA editing factor (PDM2) (1); RNA processing > organelle machinery > RNA modification > C-to-U RNA editing > PPR-type RNA editing factor activities > RNA editing factor (CWM1) (1); RNA processing > organelle machinery > RNA modification > C-to-U RNA editing > PPR-type RNA editing factor activities > RNA editing factor (CRR2) (1); RNA processing > organelle machinery > RNA modification > C-to-U RNA editing > PPR-type RNA editing factor activities > RNA editing factor (COD1) (1); RNA processing > organelle machinery > RNA modification > C-to-U RNA editing > PPR-type RNA editing factor activities > RNA editing factor (MEF9) (1); RNA processing > organelle machinery > RNA modification > C-to-U RNA editing > PPR-type RNA editing factor activities > RNA editing factor (MEF10) (2); RNA processing > organelle machinery > RNA modification > C-to-U RNA editing > PPR-type RNA editing factor activities > RNA editing factor (MEF11) (1)
